Fatty acid biosynthesis in Sulfurifustis variabilis

Class: Lipid metabolism. Proteins placed by automatic annotation (unreviewed entries).

Member: enoyl-[acyl-carrier-protein] reductase (NADH) (EC 1.3.1.9). Genes: SVA_1312 (A0A1B4V2V1)
  a 2,3-saturated acyl-[ACP] + NAD(+) = a (2E)-enoyl-[ACP] + NADH + H(+) [RHEA:10240]
Member: beta-ketoacyl-[acyl-carrier-protein] synthase III (EC 2.3.1.180). Genes: fabH (SVA_1880, A0A1B4VA66)
  malonyl-[ACP] + acetyl-CoA + H(+) = 3-oxobutanoyl-[ACP] + CO2 + CoA [RHEA:12080]
Member: 3-oxoacyl-[acyl-carrier-protein] reductase (EC 1.1.1.100). Genes: SVA_1878 (A0A1B4V772)
  a (3R)-hydroxyacyl-[ACP] + NADP(+) = a 3-oxoacyl-[ACP] + NADPH + H(+) [RHEA:17397]
Member: beta-ketoacyl-[acyl-carrier-protein] synthase I (EC 2.3.1.41); beta-ketoacyl-[acyl-carrier-protein] synthase II (EC 2.3.1.179). Genes: SVA_1876 (A0A1B4V4H5)
  a fatty acyl-[ACP] + malonyl-[ACP] + H(+) = a 3-oxoacyl-[ACP] + holo-[ACP] + CO2 [RHEA:22836]
  (9Z)-hexadecenoyl-[ACP] + malonyl-[ACP] + H(+) = 3-oxo-(11Z)-octadecenoyl-[ACP] + holo-[ACP] + CO2 [RHEA:55040]
Other members. Genes: SVA_2017 (A0A1B4V4W0), SVA_2018 (A0A1B4V4X9), acpP (SVA_1877, A0A1B4VBW0), SVA_3826 (A0A1C7AFZ5)
